MapMan bin: Nucleotide metabolism
Species: Populus trichocarpa
Database: MapMan bin assignment (PLAZA 5.0)
Identifier: 6
Child terms with annotated genes: Nucleotide metabolism > purines (70); Nucleotide metabolism > pyrimidines (40); Nucleotide metabolism > deoxynucleotides (26)

Nucleotide metabolism > purines (70):
LOC7492493, LOC18104313, LOC7468647, LOC7487686, LOC7495225, LOC18098932, LOC7467360, LOC7494325, LOC7473265, LOC7470033, LOC7479877, LOC7458627, LOC18098330, LOC7454915, LOC7487972, LOC18093967, LOC7467615, LOC7455660, LOC7496489, LOC7481621, Potri.008G197500, LOC7488606, LOC7470692, LOC7468061, LOC7481587,
LOC7496141, LOC18103829, LOC7468422, LOC7484463, LOC7458090, LOC18110983, LOC7460362, LOC7494291, LOC7491607, LOC18097889, LOC18104212, LOC7498171, LOC7455275, LOC18096895, LOC7477413, Potri.011G041112, LOC7468971, LOC7488774, LOC7498032, LOC7490776, LOC7459793, LOC7497332, LOC18111284, LOC7458178, LOC7475931,
LOC7494326, LOC7464557, LOC7458856, LOC112325859, LOC18107061, LOC18094552, LOC7490378, LOC7458375, LOC7463112, LOC18101436, LOC7478588, LOC7469533, LOC7464427, LOC7478861, LOC18102350, LOC18094644, LOC7463093, LOC7463110, LOC18108079, LOC7457895

Nucleotide metabolism > pyrimidines (40):
LOC7486698 LOC7486362 LOC7464580 LOC7495226 LOC7491597 LOC18107227 LOC7476752 LOC7477774 LOC7461316 LOC7467984 LOC7469552 LOC7461992 LOC18105605 LOC18105025 LOC7478712 LOC7460661 LOC18107692 LOC7475373 LOC18094578 LOC7454881 LOC7497562 LOC7486802 LOC7483783 LOC7460426 LOC7461203
LOC127905063 LOC7486066 LOC7456937 LOC18110230 LOC7487010 LOC7480110 LOC18099995 Potri.004G152100 LOC7468078 LOC7471698 LOC7484670 LOC7460230 LOC18103532 LOC18099009 LOC7467715

Nucleotide metabolism > deoxynucleotides (26):
- LOC18099758 (thymidine kinase)
- LOC18104423 (uncharacterized LOC18104423)
- LOC18106026 (thymidine kinase a)
- LOC18107206 (ribonucleoside-diphosphate reductase small chain)
- LOC7453922 (nucleoside diphosphate kinase 1)
- LOC7456211 (thymidylate kinase)
- LOC7456235 (ribonucleoside-diphosphate reductase small chain)
- LOC7456362 (bifunctional dihydrofolate reductase-thymidylate synthase 1)
- LOC7457154 (ribonucleoside-diphosphate reductase large subunit)
- LOC7458262 (thymidine kinase a)
- LOC7458369 (nucleoside diphosphate kinase 2, chloroplastic)
- LOC7463128 (uncharacterized LOC7463128)
- LOC7467086 (nucleoside diphosphate kinase 3-like)
- LOC7469236 (ribonucleoside-diphosphate reductase large subunit)
- LOC7470002 (bifunctional dihydrofolate reductase-thymidylate synthase 1)
- LOC7473227 (uncharacterized LOC7473227)
- LOC7474525 (deoxyuridine 5'-triphosphate nucleotidohydrolase)
- LOC7474938 (uncharacterized LOC7474938)
- LOC7475794 (uncharacterized LOC7475794)
- LOC7477628 (bifunctional dihydrofolate reductase-thymidylate synthase)
- LOC7481626 (ribonucleoside-diphosphate reductase small chain A)
- LOC7484473 (uncharacterized LOC7484473)
- LOC7486350 (ribonucleoside-diphosphate reductase large subunit)
- LOC7492795 (nucleoside diphosphate kinase 1)
- LOC7497848 (nucleoside diphosphate kinase 3)
- Potri.005G230700
